Glycolysis in Taphrina deformans PYCC 5710

Class: Carbohydrate degradation. Proteins placed by automatic annotation (unreviewed entries).

Sub-pathway: D-glyceraldehyde 3-phosphate and glycerone phosphate from D-glucose
Step 1 of 4: hexokinase (EC 2.7.1.1); glucokinase (EC 2.7.1.2). Genes: TAPDE_004966 (R4XF56)
  D-glucose + ATP = D-glucose 6-phosphate + ADP + H(+) [RHEA:17825]
  a D-hexose + ATP = a D-hexose 6-phosphate + ADP + H(+) [RHEA:22740]
  D-fructose + ATP = D-fructose 6-phosphate + ADP + H(+) [RHEA:16125]
Step 3 of 4: 6-phosphofructokinase (EC 2.7.1.11). Genes: TAPDE_003200 (R4XBY5)
  beta-D-fructose 6-phosphate + ATP = beta-D-fructose 1,6-bisphosphate + ADP + H(+) [RHEA:16109]
Step 4 of 4: fructose-bisphosphate aldolase (EC 4.1.2.13). Genes: TAPDE_003776 (R4XJK9)
  beta-D-fructose 1,6-bisphosphate = D-glyceraldehyde 3-phosphate + dihydroxyacetone phosphate [RHEA:14729]

Sub-pathway: D-glyceraldehyde 3-phosphate from glycerone phosphate
Step 1 of 1: triose-phosphate isomerase (EC 5.3.1.1). Genes: TAPDE_000799 (R4X748)
  D-glyceraldehyde 3-phosphate = dihydroxyacetone phosphate [RHEA:18585]

Sub-pathway: pyruvate from D-glyceraldehyde 3-phosphate
Step 1 of 5: glyceraldehyde-3-phosphate dehydrogenase (phosphorylating) (EC 1.2.1.12); glyceraldehyde-3-phosphate dehydrogenase (NAD(P)(+)) (phosphorylating) (EC 1.2.1.59). Genes: TAPDE_001202 (R4X849)
  D-glyceraldehyde 3-phosphate + phosphate + NAD(+) = (2R)-3-phospho-glyceroyl phosphate + NADH + H(+) [RHEA:10300]
Step 4 of 5: phosphopyruvate hydratase (EC 4.2.1.11). Genes: TAPDE_000321 (R4XHN0)
  (2R)-2-phosphoglycerate = phosphoenolpyruvate + H2O [RHEA:10164]
Step 5 of 5: pyruvate kinase (EC 2.7.1.40). Genes: TAPDE_003545 (R5A839)
  pyruvate + ATP = phosphoenolpyruvate + ADP + H(+) [RHEA:18157]

Not placed at a step:
Other members. Genes: TAPDE_003016 (R4XB47), TAPDE_001227 (R4XDN6)
